Pathway: Biotin metabolism - Acinetobacter portensis
KEGG pathway apot00780
Organism: Acinetobacter portensis (Prokaryotes > Bacteria > other Gammaproteobacteria > Acinetobacter)
The steps and any description are KEGG's general ones. This genome's genes are matched to them by orthology.
Class: Metabolism > Metabolism of cofactors and vitamins

## Pimeloyl-ACP biosynthesis, BioC-BioH pathway, malonyl-ACP => pimeloyl-ACP (module M00572, complete in this genome)
1) Malonyl-[acyl-carrier protein] => Malonyl-[acp] methyl ester. S-Adenosyl-L-methionine + Malonyl-[acyl-carrier protein] <=> S-Adenosyl-L-homocysteine + Malonyl-[acp] methyl ester (R09543, EC 2.1.1.197). Catalysed by malonyl-CoA O-methyltransferase: bioC (MZO21_03260).
2) Malonyl-[acp] methyl ester => 3-Ketoglutaryl-[acp] methyl ester. Malonyl-[acp] methyl ester + Malonyl-[acyl-carrier protein] <=> 3-Ketoglutaryl-[acp] methyl ester + CO2 + Acyl-carrier protein (R10115, EC 2.3.1.179, 2.3.1.41). Catalysed by 3-oxoacyl-[acyl-carrier-protein] synthase I: MZO21_09810, MZO21_10390; 3-oxoacyl-[acyl-carrier-protein] synthase II: MZO21_10375.
3) 3-Ketoglutaryl-[acp] methyl ester => 3-Hydroxyglutaryl-[acp] methyl ester. 3-Ketoglutaryl-[acp] methyl ester + NADPH + H+ <=> 3-Hydroxyglutaryl-[acp] methyl ester + NADP+ (R10116, EC 1.1.1.100). Catalysed by 3-oxoacyl-[acyl-carrier protein] reductase: fabG (MZO21_03310), MZO21_04070, MZO21_05935, MZO21_10380.
4) 3-Hydroxyglutaryl-[acp] methyl ester => Enoylglutaryl-[acp] methyl ester. 3-Hydroxyglutaryl-[acp] methyl ester <=> Enoylglutaryl-[acp] methyl ester + H2O (R10117, EC 4.2.1.59). Catalysed by 3-hydroxyacyl-[acyl-carrier-protein] dehydratase: fabZ (MZO21_07200).
5) Enoylglutaryl-[acp] methyl ester => Glutaryl-[acp] methyl ester. Enoylglutaryl-[acp] methyl ester + NADPH + H+ <=> Glutaryl-[acp] methyl ester + NADP+ (R10118, EC 1.3.1.10). Catalysed by enoyl-[acyl-carrier protein] reductase I: MZO21_02355.
6) Glutaryl-[acp] methyl ester => 3-Ketopimeloyl-[acp] methyl ester. Glutaryl-[acp] methyl ester + Malonyl-[acyl-carrier protein] <=> 3-Ketopimeloyl-[acp] methyl ester + CO2 + Acyl-carrier protein (R10119, EC 2.3.1.179, 2.3.1.41). Catalysed by 3-oxoacyl-[acyl-carrier-protein] synthase I: MZO21_09810, MZO21_10390; 3-oxoacyl-[acyl-carrier-protein] synthase II: MZO21_10375.
7) 3-Ketopimeloyl-[acp] methyl ester => 3-Hydroxypimeloyl-[acp] methyl ester. 3-Ketopimeloyl-[acp] methyl ester + NADPH + H+ <=> 3-Hydroxypimeloyl-[acp] methyl ester + NADP+ (R10120, EC 1.1.1.100). Catalysed by 3-oxoacyl-[acyl-carrier protein] reductase: fabG, MZO21_04070, MZO21_05935, MZO21_10380.
8) 3-Hydroxypimeloyl-[acp] methyl ester => Enoylpimeloyl-[acp] methyl ester. 3-Hydroxypimeloyl-[acp] methyl ester <=> Enoylpimeloyl-[acp] methyl ester + H2O (R10121, EC 4.2.1.59). Catalysed by 3-hydroxyacyl-[acyl-carrier-protein] dehydratase: fabZ.
9) Enoylpimeloyl-[acp] methyl ester => Pimeloyl-[acyl-carrier protein] methyl ester. Enoylpimeloyl-[acp] methyl ester + NADPH + H+ <=> Pimeloyl-[acyl-carrier protein] methyl ester + NADP+ (R10122, EC 1.3.1.10). Catalysed by enoyl-[acyl-carrier protein] reductase I: MZO21_02355.
10) Pimeloyl-[acyl-carrier protein] methyl ester => Pimeloyl-[acyl-carrier protein]. Pimeloyl-[acyl-carrier protein] methyl ester + H2O <=> Pimeloyl-[acyl-carrier protein] + Methanol (R09725, EC 3.1.1.85). Catalysed by pimeloyl-[acyl-carrier protein] methyl ester esterase: MZO21_03245.

## Biotin biosynthesis, pimeloyl-ACP/CoA => biotin (module M00123, complete in this genome)
1) Pimeloyl-[acyl-carrier protein] => 8-Amino-7-oxononanoate. Pimeloyl-[acyl-carrier protein] + L-Alanine <=> 8-Amino-7-oxononanoate + Acyl-carrier protein + CO2 (R10124, EC 2.3.1.47). Catalysed by 8-amino-7-oxononanoate synthase: MZO21_03255.
2) New starting compound: Pimeloyl-CoA => 8-Amino-7-oxononanoate. Pimeloyl-CoA + L-Alanine <=> 8-Amino-7-oxononanoate + CoA + CO2 (R03210, EC 2.3.1.47). Catalysed by 8-amino-7-oxononanoate synthase: MZO21_03255.
3) 8-Amino-7-oxononanoate => 7,8-Diaminononanoate. S-Adenosyl-L-methionine + 8-Amino-7-oxononanoate <=> S-Adenosyl-4-methylthio-2-oxobutanoate + 7,8-Diaminononanoate (R03231, EC 2.6.1.62). Catalysed by adenosylmethionine---8-amino-7-oxononanoate aminotransferase: bioA (MZO21_03250).
4) 7,8-Diaminononanoate => Dethiobiotin. ATP + 7,8-Diaminononanoate + CO2 <=> ADP + Orthophosphate + Dethiobiotin (R03182, EC 6.3.3.3). Catalysed by dethiobiotin synthetase: bioD (MZO21_03265).
5) Dethiobiotin => Biotin. Dethiobiotin + Sulfur donor + 2 S-Adenosyl-L-methionine + 2 e- + 2 H+ <=> Biotin + 2 L-Methionine + 2 5'-Deoxyadenosine (R01078, EC 2.8.1.6). Catalysed by biotin synthase: bioB (MZO21_06935).

## Further reactions
* 8-Amino-7-(carboxyamino)nonanoate => Dethiobiotin. 8-Amino-7-(carboxyamino)nonanoate + ATP <=> Dethiobiotin + ADP + Orthophosphate (R12934, EC 6.3.3.3). Catalysed by dethiobiotin synthetase: bioD.
* Biotin => Biotinyl-5'-AMP. ATP + Biotin <=> Diphosphate + Biotinyl-5'-AMP (R01074, EC 6.3.4.15). Catalysed by BirA family transcriptional regulator, biotin operon repressor / biotin---[acetyl-CoA-carboxylase] ligase: MZO21_03200.
* Biotinyl-5'-AMP => Holo-[carboxylase]. Biotinyl-5'-AMP + Apo-[carboxylase] <=> AMP + Holo-[carboxylase] (R05145, EC 6.3.4.15). Catalysed by BirA family transcriptional regulator, biotin operon repressor / biotin---[acetyl-CoA-carboxylase] ligase: MZO21_03200.

## Modules complete in this genome
* Biotin biosynthesis, pimeloyl-ACP/CoA => biotin (M00123)
* Pimeloyl-ACP biosynthesis, BioC-BioH pathway, malonyl-ACP => pimeloyl-ACP (M00572)
